Acetyl-CoA biosynthesis in Boudabousia tangfeifanii

Class: Metabolic intermediate biosynthesis. Proteins placed by automatic annotation (unreviewed entries).

Sub-pathway: acetyl-CoA from acetate
Step 1 of 2: acetate kinase (EC 2.7.2.1). Genes: ackA (BK816_06505, A0A1D9MKU3)
  acetate + ATP = acetyl phosphate + ADP [RHEA:11352]
